EMBL GEMs Mucilaginibacter lappiensis ATCC BAA 1855: Cysteine Metabolism
Organism: Mucilaginibacter lappiensis ATCC BAA 1855
12 reactions and 18 genes.
The model file names no subsystems; reactions are grouped by the subsystem or pathway that their identifiers have in BiGG, VMH, KEGG or MetaCyc, so a group may be only a fragment of its pathway.

1. Alanyl aminopeptidase (cys-gly), EC 3.4.13.18
   Cys-Gly + H2O => L-Cysteine + Glycine  (cytosol)
   Genes: WP_076369332.1 or WP_076376396.1 or WP_076378183.1

2. Cysteine synthase  Thiosulfate, EC 2.5.1.47, 2.5.1.49, 4.2.99.8
   O-Acetyl-L-serine + Reduced thioredoxin + Thiosulfate <=> Acetate + L-Cysteine + H+ + Sulfite + Oxidized thioredoxin  (cytosol)
   Genes: WP_076369975.1

3. Cysteine Desulfhydrase, EC 4.4.1.8
   L-Cysteine + H2O => Hydrogen sulfide + Ammonium + Pyruvate  (cytosol)
   Genes: WP_076372814.1 or WP_076374144.1

4. Cysteine synthase, EC 2.5.1.65
   O-Acetyl-L-serine + Hydrogen sulfide => Acetate + L-Cysteine + H+  (cytosol)
   Genes: WP_076369975.1 or WP_076371196.1 or WP_076372923.1

5. Cysteine desulfurase
   L-Cysteine => L-Alanine + Sulfur  (cytosol)
   Genes: WP_076378183.1

6. Cysteine synthase, EC 2.5.1.47, 2.5.1.65
   O-Acetyl-L-serine + Hydrogen sulfide => Acetate + L-Cysteine  (cytosol)
   Genes: WP_076369975.1

7. Sulfate adenyltransferase, EC 2.7.7.4
   ATP + GTP + H2O + Sulfate => Adenosine 5'-phosphosulfate + GDP + Phosphate + Diphosphate  (cytosol)
   Genes: WP_076374890.1 or (WP_076374261.1 and WP_076374285.1)

8. Adenylyl-sulfate kinase, EC 2.7.1.25
   Adenosine 5'-phosphosulfate + ATP => ADP + H+ + 3'-Phosphoadenylyl sulfate  (cytosol)
   Genes: WP_076373611.1 or WP_076374910.1 or (WP_076374261.1 and WP_076374285.1)

9. Phosphoadenylyl-sulfate reductase (thioredoxin), EC 1.8.4.8
   3'-Phosphoadenylyl sulfate + Reduced thioredoxin => 2 H+ + Adenosine 3',5'-bisphosphate + Sulfite + Oxidized thioredoxin  (cytosol)
   Genes: WP_076374241.1

10. 3',5'-bisphosphate nucleotidase, EC 3.1.3.7
   H2O + Adenosine 3',5'-bisphosphate => AMP + Phosphate  (cytosol)
   Genes: WP_076373728.1 or WP_076375994.1

11. Serine O-acetyltransferase, EC 2.3.1.30
   Acetyl-CoA + L-Serine <=> O-Acetyl-L-serine + CoA  (cytosol)
   Genes: WP_076371192.1 or WP_076376937.1

12. O-acetyl-L-serine sulfhydrylase, EC 2.5.1.47
   O-Acetyl-L-serine + Thiosulfate => Acetate + S-Sulfo-L-cysteine  (cytosol)
   Genes: WP_076369975.1 or WP_076371196.1

Genes: WP_076373611.1, WP_076374910.1, WP_076374261.1, WP_076374285.1, WP_076369975.1, WP_076369332.1, WP_076376396.1, WP_076378183.1, WP_076373728.1, WP_076375994.1, WP_076372814.1, WP_076374144.1, WP_076371196.1, WP_076372923.1, WP_076374241.1, WP_076374890.1, WP_076371192.1, WP_076376937.1